MapMan bin: Protein biosynthesis > ribosome biogenesis > small ribosomal subunit (SSU) > SSU proteome > component eS28
Species: Spirodela polyrhiza
Database: MapMan bin assignment (MapMan store resource 545)
Identifier: 17.1.3.1.30
Parent bin: Protein biosynthesis > ribosome biogenesis > small ribosomal subunit (SSU) > SSU proteome

Genes assigned to this bin (3):
- spipo16g0051200
- spipo2g0064100
- spipo2g0064200
